One subsystem of Chlorella Ohadii GEM (fayazsoleymani/c_ohadii_GEM), a genome-scale metabolic model of Chlorella ohadii: 6 reactions and 4 genes.

1. formate--tetrahydrofolate ligase;formyltetrahydrofolate synthetase;formate:tetrahydrofolate ligase;formate:tetrahydropteroylpolyglutamate ligase;formate-tetrahydrofolate ligase, EC 6.3.4.3
   formate + ATP + THF-GLU-N => phosphate + ADP + FORMYL-THF-GLU-N  (cytoplasm)
   Genes: KAI7838192.1

2. methenyltetrahydrofolate cyclohydrolase;methenyl tetrahydrofolate cyclohydrolase;5,10-methenyl-tetrahydropteroyl-[gamma-Glu] 5-hydrolase (decyclizing);5,10-methenyltetrahydrofolate 5-hydrolase (decyclizing)
   H+ + FORMYL-THF-GLU-N => 5-10-METHENYL-THF-GLU-N + H2O  (cytoplasm)
   Genes: KAI7838192.1 and KAI7845704.1

3. NADP-dependent methylenetetrahydrofolate dehydrogenase;NADP+-dependent methylenetetrahydrofolate dehydrogenase;NADP-dependent methylene tetrahydrofolate dehydrogenase;5,10-methylenetetrahydrofolate:NADP+ oxidoreductase
   5-10-METHENYL-THF-GLU-N + NADPH => METHYLENE-THF-GLU-N + NADP+  (cytoplasm)
   Genes: KAI7838192.1 and KAI7845704.1

4. 5,10-methylenetetrahydrofolate reductase;methylene tetrahydrofolate reductase, EC 1.5.1.20
   METHYLENE-THF-GLU-N + NADH + H+ => 5-METHYL-THF-GLU-N + NAD+  (cytoplasm)
   Genes: KAI7836906.1

5. methenyltetrahydrofolate cyclohydrolase;methenyl tetrahydrofolate cyclohydrolase;5,10-methenyl-tetrahydropteroyl-[gamma-Glu] 5-hydrolase (decyclizing);5,10-methenyltetrahydrofolate 5-hydrolase (decyclizing)_mitochondrion
   FORMYL-THF-GLU-N + H+ => H2O + 5-10-METHENYL-THF-GLU-N  (mitochondrion)
   Genes: KAI7845206.1

6. NADP-dependent methylenetetrahydrofolate dehydrogenase;NADP+-dependent methylenetetrahydrofolate dehydrogenase;NADP-dependent methylene tetrahydrofolate dehydrogenase;5,10-methylenetetrahydrofolate:NADP+ oxidoreductase_mitochondrion
   NADPH + 5-10-METHENYL-THF-GLU-N => NADP+ + METHYLENE-THF-GLU-N  (mitochondrion)
   Genes: KAI7845206.1

Genes: KAI7836906.1, KAI7838192.1, KAI7845704.1, KAI7845206.1

Subsystem: reductive acetyl coenzyme A pathway I (homoacetogenic bacteria)